70348.3 (emmamglass/ProbioticsAndWomensHealth): Porphyrin and chlorophyll metabolism
Organism: Acinetobacter dispersus
31 reactions and 36 genes.
The model file names no subsystems; reactions are grouped by the subsystem or pathway that their identifiers have in BiGG, VMH, KEGG or MetaCyc, so a group may be only a fragment of its pathway.
Identifiers like fpr:FP2_02770 are KEGG genes, often of other species, which seem to stand in for this genome's matching genes.

1. S-Adenosyl-L-Methionine:Cobalt-Precorrin-5B (C1)-Methyltransferase, EC 2.1.1.195
   Cobalt-precorrin 5B + S-Adenosyl-L-methionine ⇌ Cobalt-precorrin 6 + S-Adenosyl-homocysteine + H+  (cytosol)
   Genes: fpr:FP2_02770 or pth:PTH_0951 or fpra:CG447_11805

2. Uroporphyrinogen Methyltransferase, EC 2.1.1.107
   UroporphyrinogenIII + 2 S-Adenosyl-L-methionine ⇌ 2 S-Adenosyl-homocysteine + H+ + Precorrin 2  (cytosol)
   Genes: fmy:HO273_02705 or ads:FPL17_18720

3. S-Adenosyl-L-methionine:precorrin-3B C17-methyltransferase, EC 2.1.1.131
   Precorrin 3B + S-Adenosyl-L-methionine ⇌ Precorrin 4 + S-Adenosyl-homocysteine + 2 H+  (cytosol)
   Genes: fnc:HMPREF0946_00417

4. precorrin-3B C17-methyltransferase, EC 2.1.1.131
   Cobalt-precorrin 3 + S-Adenosyl-L-methionine ⇌ Cobalt-precorrin 4 + S-Adenosyl-homocysteine + H+  (cytosol)
   Genes: fnc:HMPREF0946_00417

5. S-Adenosyl-L-methionine:uroporphyrin-III C-methyltransferase, EC 1.3.1.76
   Precorrin 2 + NAD ⇌ Sirohydrochlorin + NADH + 2 H+  (cytosol)
   Genes: fmy:HO273_02705 or ads:FPL17_18720

6. Sirohydrochlorin Ferrochelatase, EC 4.99.1.4
   Sirohydrochlorin + Fe2+ ⇌ Siroheme + 2 H+  (cytosol)
   Genes: fmy:HO273_02705 or ads:FPL17_18720

7. Anaerobic Cobalt Chelatase, EC 4.99.1.3
   Co2+ + Sirohydrochlorin ⇌ Cobalt-precorrin 2 + 2 H+  (cytosol)
   Genes: kal:KALB_1452

8. Ferroxidase, Iron Ii:Oxygen Oxidoreductase, EC 1.16.3.1
   4 Fe2+ + O2 + 4 H+ ⇌ 4 fe3 + 2 H2O  (cytosol)
   Genes: ads:FPL17_10325 or dvn:HQ394_11640 or ads:FPL17_15965

9. (S)-4-Amino-5-oxopentanoate 4,5-aminomutase, EC 5.4.3.8
   L-Glutamate1-semialdehyde ⇌ 5-Aminolevulinate  (cytosol)
   Genes: snr:SNOUR_37845 or apre:CNX65_15855 or ads:FPL17_00700 or nah:F5544_08375 or nfa:NFA_14400

10. 5-Aminolevulinate hydro-lyase(adding 5-aminolevulinate and, EC 4.2.1.24
   2 5-Aminolevulinate → Porphobilinogen + 2 H2O + H+  (cytosol)
   Genes: ads:FPL17_09700

11. (4-[2-carboxyethyl]-3-[carboxymethyl]pyrrol-2-yl)methyltransferase (hydrolysing), EC 2.5.1.61, 4.3.1.8
   H2O + 4 Porphobilinogen → 4 NH3 + Hydroxymethylbilane  (cytosol)
   Genes: ads:FPL17_12905

12. Hydroxymethylbilane hydro-lyase(cyclizing), EC 4.2.1.75
   Hydroxymethylbilane ⇌ H2O + UroporphyrinogenIII  (cytosol)
   Genes: ads:FPL17_12900

13. Uroporphyrinogen Iii Decarboxylase, EC 4.1.1.37
   4 H+ + UroporphyrinogenIII → 4 CO2 + CoproporphyrinogenIII  (cytosol)
   Genes: ads:FPL17_01115

14. Coproporphyrinogen-Iii:S-Adenosyl-L-Methionine Oxidoreductase(Decarboxylating), EC 1.3.98.3, 1.3.99.22
   CoproporphyrinogenIII + 2 S-Adenosyl-L-methionine ⇌ 2 L-Methionine + 2 5'-Deoxyadenosine + 2 CO2 + ProtoporphyrinogenIX  (cytosol)
   Genes: cap:CLDAP_23350

15. Protoporphyrinogen Oxidase (Ppox), EC 1.3.3.4
   3 O2 + 2 ProtoporphyrinogenIX ⇌ 2 Protoporphyrin + 6 H2O  (cytosol)
   Genes: cmin:NCTC10288_02224

16. Magnesium-protoporphyrin IX chelatase, EC 6.6.1.1
   Mg + H2O + ATP + Protoporphyrin ⇌ Mg-protoporphyrin IX + ADP + Phosphate + 3 H+  (cytosol)
   Genes: mka:MK0192 or ssg:Selsp_1208 or elq:Ga0102493_111846

17. FCLT, EC 4.99.1.1
   Protoporphyrin + Fe2+ ⇌ Heme + 2 H+  (cytosol)
   Genes: ads:FPL17_12300

18. Heme O Biosynthesis, EC 2.5.1.-
   Farnesyldiphosphate + H2O + Heme ⇌ hemeO + PPi + H+  (cytosol)
   Genes: ads:FPL17_07760

19. Coproporphyrinogen Iii Oxidase, EC 1.3.3.3
   O2 + 2 H+ + CoproporphyrinogenIII → 2 H2O + 2 CO2 + ProtoporphyrinogenIX  (cytosol)
   Genes: ads:FPL17_16300

20. CobT, EC 2.4.2.21
   Dimethylbenzimidazole + Nicotinate ribonucleotide ⇌ Niacin + H+ + alpha-Ribazole 5'-phosphate  (cytosol)
   Genes: ajn:BVL33_09425

21. alpha-ribazole 5-phosphate phosphatase, EC 3.1.3.73
   alpha-Ribazole 5'-phosphate + H2O → alpha-Ribazole + Phosphate  (cytosol)
   Genes: ads:FPL17_05785 or kre:GWK63_00375 or ads:FPL17_16295

22. Cobs, EC 2.7.8.26
   Adenosylcobinamide-GDP + alpha-Ribazole ⇌ H+ + GMP + Calomide  (cytosol)
   Genes: ads:FPL17_05775

23. Atp:Cob(I)Alamin Co-Beta-Adenosyltransferase, EC 2.5.1.17
   Cbl + ATP ⇌ Calomide + Triphosphate  (cytosol)
   Genes: ads:FPL17_17770 or tto:Thethe_02117

24. ATP:cobinamide Cobeta-adenosyltransferase, EC 2.5.1.17
   Cobinamide + ATP ⇌ Adenosyl cobinamide + Triphosphate  (cytosol)
   Genes: ads:FPL17_17770 or tto:Thethe_02117

25. ATP:cob(I)yrinic acid-a,c-diamide Cobeta-adenosyltransferase, EC 2.5.1.17
   Cob(I)yrinate diamide + ATP ⇌ Adenosyl cobyrinate diamide + Triphosphate  (cytosol)
   Genes: ads:FPL17_17770 or tto:Thethe_02117

26. rxn04413, EC 2.7.1.156
   GTP + Adenosyl cobinamide ⇌ Adenosyl cobinamide phosphate + GDP + H+  (cytosol)
   Genes: ads:FPL17_05795

27. Adenosyl cobinamide phosphate guanyltransferase, EC 2.7.7.62
   GTP + Adenosyl cobinamide phosphate ⇌ Adenosylcobinamide-GDP + PPi  (cytosol)
   Genes: ads:FPL17_05795

28. Adenosyl cobinamide kinase, EC 2.7.1.156
   Adenosyl cobinamide + ATP ⇌ Adenosyl cobinamide phosphate + ADP + H+  (cytosol)
   Genes: ads:FPL17_05795

29. RXN-10642, EC 4.1.1.37
   UroporphyrinogenI + 4 H+ → CoproporphyrinogenI + 4 CO2  (cytosol)
   Genes: ads:FPL17_01115

30. precorrin-8X methylmutase, EC 5.4.1.2, 5.4.99.60
   Cobalt-precorrin 8 ⇌ Cobyrinate + H+  (cytosol)
   Genes: cthe:Chro_5651

31. Precorrin 8X 11,12-methylmutase, EC 5.4.1.2, 5.4.99.61
   Precorrin 8 + 3 H+ ⇌ Hydrogenobyrinate  (cytosol)
   Genes: cthe:Chro_5651